GDP-L-fucose biosynthesis via de novo pathway in Anopheles darlingi

Class: Nucleotide-sugar biosynthesis. Proteins placed by automatic annotation (unreviewed entries).

Other members. Genes: ADAC010597 (W5J3C7), ADAC007482 (W5J8V3)
